Organism: Homo sapiens
Evidence: text mining, prediction, high-throughput screens or automatic expansion of pathway diagrams; not curated as such by hand

Text-mined or predicted regulation:
- Transcription factors without a cited paper, each regulates transcription of [this gene product]: CEBPA [PAZAR, DoRothEA confidence D]

Intercellular roles and location: intracellular

Target: CABS1
Identifier: Q96KC9
Protein name: Calcium-binding and spermatid-specific protein 1